MapMan bin: Nucleotide metabolism > purines > ribonucleotide (RN) anabolism
Species: Oryza sativa Kitaake
Database: MapMan bin assignment (PLAZA 5.0)
Identifier: 6.1.1
Parent bin: Nucleotide metabolism > purines
Child terms with annotated genes: Nucleotide metabolism > purines > ribonucleotide (RN) anabolism > phosphoribosyldiphosphate 5-amidotransferase (2); Nucleotide metabolism > purines > ribonucleotide (RN) anabolism > adenylosuccinate synthase (2); Nucleotide metabolism > purines > ribonucleotide (RN) anabolism > glycinamide RN synthetase (GARS) (2); Nucleotide metabolism > purines > ribonucleotide (RN) anabolism > glycinamide RN transformylase (2); Nucleotide metabolism > purines > ribonucleotide (RN) anabolism > formylglycinamidine RN synthase (2); Nucleotide metabolism > purines > ribonucleotide (RN) anabolism > aminoimidazole RN synthase (1); Nucleotide metabolism > purines > ribonucleotide (RN) anabolism > aminoimidazole RN carboxylase (1); Nucleotide metabolism > purines > ribonucleotide (RN) anabolism > N-succinyl 5-aminoimidazole-4-carboxamide RN synthase (1); Nucleotide metabolism > purines > ribonucleotide (RN) anabolism > adenylosuccinate lyase (1); Nucleotide metabolism > purines > ribonucleotide (RN) anabolism > bifunctional 5-aminoimidazole-4-carboxamide RN transformylase and IMP cyclohydrolase (1)

Nucleotide metabolism > purines > ribonucleotide (RN) anabolism > phosphoribosyldiphosphate 5-amidotransferase (2):
OsKitaake01g417400, OsKitaake05g171100

Nucleotide metabolism > purines > ribonucleotide (RN) anabolism > adenylosuccinate synthase (2):
- OsKitaake03g058400
- OsKitaake03g302800

Nucleotide metabolism > purines > ribonucleotide (RN) anabolism > glycinamide RN synthetase (GARS) (2):
- OsKitaake08g058700
- OsKitaake12g064800

Nucleotide metabolism > purines > ribonucleotide (RN) anabolism > glycinamide RN transformylase (2):
- OsKitaake05g092300
- OsKitaake08g202100

Nucleotide metabolism > purines > ribonucleotide (RN) anabolism > formylglycinamidine RN synthase (2):
- OsKitaake01g428100
- OsKitaake05g003400

Nucleotide metabolism > purines > ribonucleotide (RN) anabolism > aminoimidazole RN synthase (1):
OsKitaake03g402000

Nucleotide metabolism > purines > ribonucleotide (RN) anabolism > aminoimidazole RN carboxylase (1):
- OsKitaake01g070700

Nucleotide metabolism > purines > ribonucleotide (RN) anabolism > N-succinyl 5-aminoimidazole-4-carboxamide RN synthase (1):
- OsKitaake09g131400

Nucleotide metabolism > purines > ribonucleotide (RN) anabolism > adenylosuccinate lyase (1):
OsKitaake03g155300

Nucleotide metabolism > purines > ribonucleotide (RN) anabolism > bifunctional 5-aminoimidazole-4-carboxamide RN transformylase and IMP cyclohydrolase (1):
- OsKitaake08g067600
